A KEGG organism pathway
Organism: Pseudomonas maumuensis (Prokaryotes > Bacteria > other Gammaproteobacteria > Pseudomonas)
Projected from a reference pathway through KEGG orthologs, so not all of it need apply to this organism.

Reaction sequence 1
Step 1: Pyruvate + Thiamin diphosphate => 2-(alpha-Hydroxyethyl)thiamine diphosphate. Pyruvate + Thiamin diphosphate <=> 2-(alpha-Hydroxyethyl)thiamine diphosphate + CO2 (R00014, EC 1.2.4.1). Catalysed by pyruvate dehydrogenase E1 component: aceE (KSS90_01850), mdeB (KSS90_21285).
Step 2: 2-(alpha-Hydroxyethyl)thiamine diphosphate + Enzyme N6-(lipoyl)lysine <=> [Dihydrolipoyllysine-residue acetyltransferase] S-acetyldihydrolipoyllysine + Thiamin diphosphate (R03270, EC 1.2.4.1). Catalysed by pyruvate dehydrogenase E1 component: aceE, mdeB.
Step 3: [Dihydrolipoyllysine-residue acetyltransferase] S-acetyldihydrolipoyllysine <=> Acetyl-CoA + Enzyme N6-(dihydrolipoyl)lysine. Acetyl-CoA + Enzyme N6-(dihydrolipoyl)lysine <=> CoA + [Dihydrolipoyllysine-residue acetyltransferase] S-acetyldihydrolipoyllysine (R02569, EC 2.3.1.12). Catalysed by pyruvate dehydrogenase E2 component (dihydrolipoyllysine-residue acetyltransferase): aceF (KSS90_01845).
Alternative to steps 1-3: Pyruvate => Acetyl-CoA. Pyruvate + CoA + NAD+ <=> Acetyl-CoA + CO2 + NADH + H+ (R00209, EC 1.2.1.104). Catalysed by pyruvate dehydrogenase E1 component: aceE, mdeB; dihydrolipoyl dehydrogenase: lpdA (KSS90_07890), lpdA (KSS90_08790), lpdA (KSS90_25300); pyruvate dehydrogenase E2 component (dihydrolipoyllysine-residue acetyltransferase): aceF.
Step 4: Enzyme N6-(dihydrolipoyl)lysine <=> Enzyme N6-(lipoyl)lysine. Enzyme N6-(dihydrolipoyl)lysine + NAD+ <=> Enzyme N6-(lipoyl)lysine + NADH + H+ (R07618, EC 1.8.1.4). Catalysed by dihydrolipoyl dehydrogenase: lpdA.

Reaction sequence 2 (genes listed for only part of it)
Step 1: Phosphoenolpyruvate => Oxaloacetate. Orthophosphate + Oxaloacetate <=> H2O + Phosphoenolpyruvate + CO2 (R00345, EC 4.1.1.31). Catalysed by phosphoenolpyruvate carboxylase: ppc (KSS90_06205).
Step 2: Oxaloacetate <=> (S)-Malate. Reaction R00343. No gene is listed for this step.
Step 3: (S)-Malate <=> Pyruvate + CO2. (S)-Malate + NADP+ <=> Pyruvate + CO2 + NADPH + H+ (R00216, EC 1.1.1.40). Catalysed by malate dehydrogenase (oxaloacetate-decarboxylating)(NADP+): KSS90_23805.
Step 4: Pyruvate <=> Phosphoenolpyruvate. Reaction R00206. No gene is listed for this step.

Further reactions
Acetyl-CoA <=> Acetyl phosphate. Acetyl-CoA + Orthophosphate <=> CoA + Acetyl phosphate (R00230, EC 2.3.1.8). Catalysed by phosphate acetyltransferase: pta (KSS90_04615).
Pyruvate <=> Phosphoenolpyruvate. ATP + Pyruvate + H2O <=> AMP + Phosphoenolpyruvate + Orthophosphate (R00199, EC 2.7.9.2). Catalysed by pyruvate, water dikinase: ppsA (KSS90_17945).
Phosphoenolpyruvate => Pyruvate. ATP + Pyruvate <=> ADP + Phosphoenolpyruvate (R00200, EC 2.7.1.40). Catalysed by pyruvate kinase: pyk (KSS90_08285), pyk (KSS90_20830).
Acetate <=> Acetyl adenylate. ATP + Acetate <=> Diphosphate + Acetyl adenylate (R00316, EC 6.2.1.1). Catalysed by acetyl-CoA synthetase: KSS90_17210, acs (KSS90_07585), acs (KSS90_22240).
Acetyl adenylate <=> Acetyl-CoA. Acetyl adenylate + CoA <=> AMP + Acetyl-CoA (R00236, EC 6.2.1.1). Catalysed by acetyl-CoA synthetase: KSS90_17210, acs.
Acetyl-CoA => Acetoacetyl-CoA. 2 Acetyl-CoA <=> CoA + Acetoacetyl-CoA (R00238, EC 2.3.1.9). Catalysed by acetyl-CoA C-acetyltransferase: KSS90_14810, KSS90_17200, KSS90_03725, KSS90_11215, KSS90_21800.
Acetyl-CoA => (S)-Malate. (S)-Malate + CoA <=> Acetyl-CoA + H2O + Glyoxylate (R00472, EC 2.3.3.9). Catalysed by malate synthase: KSS90_01935.
Pyruvate => Oxaloacetate. ATP + Pyruvate + HCO3- <=> ADP + Orthophosphate + Oxaloacetate (R00344, EC 6.4.1.1). Catalysed by pyruvate carboxylase subunit A: KSS90_25195; pyruvate carboxylase subunit B: oadA (KSS90_25190).
Oxaloacetate => Pyruvate. Oxaloacetate <=> Pyruvate + CO2 (R00217, EC 4.1.1.112). Catalysed by oxaloacetate decarboxylase: KSS90_20675.
Pyruvate => Acetate. Pyruvate + Ubiquinone + H2O <=> Acetate + Ubiquinol + CO2 (R03145, EC 1.2.5.1). Catalysed by pyruvate dehydrogenase (quinone): KSS90_13130.
Acetate <=> Acetyl-CoA. Succinyl-CoA + Acetate <=> Acetyl-CoA + Succinate (R10343, EC 2.8.3.18). Catalysed by succinyl-CoA:acetate CoA-transferase: KSS90_24770.
Acetyl-CoA => Malonyl-CoA. ATP + Acetyl-CoA + HCO3- <=> ADP + Orthophosphate + Malonyl-CoA (R00742, EC 6.4.1.2). Catalysed by acetyl-CoA carboxylase, biotin carboxylase subunit: KSS90_15725, accC (KSS90_03510); acetyl-CoA carboxylase carboxyl transferase subunit alpha: KSS90_06110; acetyl-CoA carboxylase carboxyl transferase subunit beta: accD (KSS90_18165); acetyl-CoA carboxylase biotin carboxyl carrier protein: KSS90_15730, accB (KSS90_03515).
Acetyl-CoA => alpha-Isopropylmalate. alpha-Isopropylmalate + CoA <=> Acetyl-CoA + 3-Methyl-2-oxobutanoic acid + H2O (R01213, EC 2.3.3.13). Catalysed by 2-isopropylmalate synthase: leuA (KSS90_05605).
(R)-Lactate => Pyruvate. (R)-Lactate + Acceptor <=> Pyruvate + Reduced acceptor (R00297, EC 1.1.99.6). Catalysed by D-lactate dehydrogenase: KSS90_22445.
(R)-Lactate <=> Pyruvate. (R)-Lactate + NAD+ <=> Pyruvate + NADH + H+ (R00704, EC 1.1.1.28). Catalysed by D-lactate dehydrogenase: KSS90_19365.
Oxaloacetate <=> Phosphoenolpyruvate. ATP + Oxaloacetate <=> ADP + Phosphoenolpyruvate + CO2 (R00341, EC 4.1.1.49). Catalysed by phosphoenolpyruvate carboxykinase (ATP): KSS90_24345.
Phosphoenolpyruvate => Pyruvate. Nucleoside triphosphate + Pyruvate <=> NDP + Phosphoenolpyruvate (R02320, EC 2.7.1.40). Catalysed by pyruvate kinase: pyk.
(S)-Malate <=> Fumarate. (S)-Malate <=> Fumarate + H2O (R01082, EC 4.2.1.2). Catalysed by fumarate hydratase, class I: KSS90_20840; fumarate hydratase, class II: KSS90_05250, KSS90_19230.
(S)-Malate <=> Oxaloacetate. (S)-Malate + FAD <=> Oxaloacetate + FADH2 (R01257, EC 1.1.5.4). Catalysed by malate dehydrogenase (quinone): mqo (KSS90_17760), mqo (KSS90_04505), mqo (KSS90_06610), mqo (KSS90_11160).
(S)-Lactate => Pyruvate. (S)-Lactate + 2 Ferricytochrome c <=> Pyruvate + 2 Ferrocytochrome c + 2 H+ (R00196, EC 1.1.2.3). Catalysed by L-lactate dehydrogenase (cytochrome): lldD (KSS90_22440).
Ethanol <=> Acetaldehyde. Ethanol + NADP+ <=> Acetaldehyde + NADPH + H+ (R00746, EC 1.1.1.2). Catalysed by alcohol dehydrogenase (NADP+): KSS90_16190.
Acetaldehyde <=> Acetyl-CoA. Acetaldehyde + CoA + NAD+ <=> Acetyl-CoA + NADH + H+ (R00228, EC 1.2.1.10). Catalysed by acetaldehyde dehydrogenase: KSS90_10070.
Acetaldehyde <=> Acetate. Acetaldehyde + NADP+ + H2O <=> Acetate + NADPH + H+ (R00711, EC 1.2.1.-). Catalysed by aldehyde dehydrogenase: KSS90_02990.
Ethanol <=> Acetaldehyde. Ethanol + NAD+ <=> Acetaldehyde + NADH + H+ (R00754, EC 1.1.1.1). Catalysed by S-(hydroxymethyl)glutathione dehydrogenase / alcohol dehydrogenase: KSS90_06150; alcohol dehydrogenase: yiaY (KSS90_13985).
(R)-S-Lactoylglutathione => (R)-Lactate. (R)-S-Lactoylglutathione + H2O <=> Glutathione + (R)-Lactate (R01736, EC 3.1.2.6). Catalysed by hydroxyacylglutathione hydrolase: gloB (KSS90_17280), KSS90_04605.
Methylglyoxal => (R)-Lactate. (R)-Lactate <=> Methylglyoxal + H2O (R09796, EC 4.2.1.130). Catalysed by D-lactate dehydratase / protein deglycase: hchA (KSS90_10645).
(R)-S-Lactoylglutathione <=> Methylglyoxal. (R)-S-Lactoylglutathione <=> Glutathione + Methylglyoxal (R02530, EC 4.4.1.5). Catalysed by lactoylglutathione lyase: gloA (KSS90_11890).
Ethanol => Acetaldehyde. Ethanol + Ubiquinone <=> Acetaldehyde + Ubiquinol (R09479, EC 1.1.5.5). Catalysed by alcohol dehydrogenase (quinone), cytochrome c subunit: KSS90_11520.

Other genes on the map
KSS90_04705: D-glycerate dehydrogenase [K00090; EC 1.1.1.79, 1.1.1.81, 1.1.1.215]

Compounds on the reference map, across all species
Pyruvate; Acetyl-CoA; Acetate; Oxaloacetate; Succinate; Formate; Thiamin diphosphate; Phosphoenolpyruvate; Malonyl-CoA; Acetaldehyde; Fumarate; (S)-Malate; (S)-Lactate; Acetyl phosphate; (R)-Lactate; Acetoacetyl-CoA; (S)-Lactaldehyde; Ethanol; Methylglyoxal; (R)-Lactaldehyde; (R)-2-Hydroxybutane-1,2,4-tricarboxylate; (R)-2-Ethylmalate; alpha-Isopropylmalate; Acetylenedicarboxylate; (R)-S-Lactoylglutathione; 2-Hydroxyethylenedicarboxylate; 2-(alpha-Hydroxyethyl)thiamine diphosphate; Acetyl adenylate; 2-Propylmalate; Enzyme N6-(lipoyl)lysine; Enzyme N6-(dihydrolipoyl)lysine; [Dihydrolipoyllysine-residue acetyltransferase] S-acetyldihydrolipoyllysine

The pathway described above: Pyruvate metabolism - Pseudomonas maumuensis
KEGG pathway pmam00620
Class: Metabolism > Carbohydrate metabolism

Modules complete in this genome
Pyruvate oxidation, pyruvate => acetyl-CoA (M00307)

Related pathways
Glycolysis / Gluconeogenesis; Citrate cycle (TCA cycle); Fatty acid biosynthesis; Alanine, aspartate and glutamate metabolism; Glycine, serine and threonine metabolism; Valine, leucine and isoleucine biosynthesis; Lysine biosynthesis; Glyoxylate and dicarboxylate metabolism; Propanoate metabolism; Butanoate metabolism; Nicotinate and nicotinamide metabolism
